L-methionine biosynthesis via de novo pathway in Mycobacterium dioxanotrophicus

Class: Amino-acid biosynthesis. Proteins placed by automatic annotation (unreviewed entries).

Sub-pathway: L-homocysteine from O-succinyl-L-homoserine
Step 1 of 1. Genes: metZ (BTO20_32150, A0A1Y0CBE4)
  O-succinyl-L-homoserine + hydrogen sulfide = L-homocysteine + succinate [RHEA:27826]

Sub-pathway: L-homoserine from L-aspartate
Step 1 of 3: aspartate kinase (EC 2.7.2.4). Genes: BTO20_03065 (A0A1Y0BXS7)
  L-aspartate + ATP = 4-phospho-L-aspartate + ADP [RHEA:23776]
Step 2 of 3: aspartate-semialdehyde dehydrogenase (EC 1.2.1.11). Genes: asd (BTO20_03070, A0A1Y0BXT3)
  L-aspartate 4-semialdehyde + phosphate + NADP(+) = 4-phospho-L-aspartate + NADPH + H(+) [RHEA:24284]
Step 3 of 3: homoserine dehydrogenase (EC 1.1.1.3). Genes: BTO20_09790 (A0A1Y0C148)
  L-homoserine + NAD(+) = L-aspartate 4-semialdehyde + NADH + H(+) [RHEA:15757]
  L-homoserine + NADP(+) = L-aspartate 4-semialdehyde + NADPH + H(+) [RHEA:15761]

Sub-pathway: L-methionine from L-homocysteine (MetE route)
Step 1 of 1: 5-methyltetrahydropteroyltriglutamate--homocysteine S-methyltransferase (EC 2.1.1.14). Genes: metE (BTO20_11150, A0A1Y0C1S4)
  5-methyltetrahydropteroyltri-L-glutamate + L-homocysteine = tetrahydropteroyltri-L-glutamate + L-methionine [RHEA:21196]

Sub-pathway: L-methionine from L-homocysteine (MetH route)
Step 1 of 1: methionine synthase (EC 2.1.1.13). Genes: BTO20_13900 (A0A1Y0C377)
  (6S)-5-methyl-5,6,7,8-tetrahydrofolate + L-homocysteine = (6S)-5,6,7,8-tetrahydrofolate + L-methionine [RHEA:11172]

Sub-pathway: O-acetyl-L-homoserine from L-homoserine
Step 1 of 1: homoserine O-acetyltransferase (EC 2.3.1.31). Genes: metXA (BTO20_27095, A0A1Y0C9I5)
  L-homoserine + acetyl-CoA = O-acetyl-L-homoserine + CoA [RHEA:13701]
